DTTP biosynthesis in Haliaeetus albicilla

Class: Pyrimidine metabolism. Proteins placed by automatic annotation (unreviewed entries).

Member: thymidylate synthase (EC 2.1.1.45). Genes: Tyms (HALALB_R12443, A0A7K7NWL8)
  dUMP + (6R)-5,10-methylene-5,6,7,8-tetrahydrofolate = 7,8-dihydrofolate + dTMP [RHEA:12104]
